Organism: Brevibacillus gelatini. Proteins placed by automatic annotation (unreviewed entries).

Sub-pathway: XMP from xanthine
Step 1 of 1: xanthine phosphoribosyltransferase (EC 2.4.2.22). Genes: xpt (EDM57_19790, A0A3M8APU5)
  XMP + diphosphate = xanthine + 5-phospho-alpha-D-ribose 1-diphosphate [RHEA:10800]

Pathway: XMP biosynthesis via salvage pathway (purine metabolism) in Brevibacillus gelatini.
